PpGpp biosynthesis in Blautia argi

Class: Purine metabolism. Proteins placed by automatic annotation (unreviewed entries).

Sub-pathway: ppGpp from GTP
Step 1 of 2: GTP diphosphokinase (EC 2.7.6.5). Genes: DQQ01_10660 (A0A2Z4UBZ4)
  GTP + ATP = guanosine 3'-diphosphate 5'-triphosphate + AMP [RHEA:22088]

Not placed at a step:
Other members. Genes: DQQ01_02730 (A0A2Z4U8B4), DQQ01_08815 (A0A2Z4UB24), DQQ01_11280 (A0A2Z4UEL5)
